PlantSEED subsystem: Purine de novo biosynthesis

Organism: Brachypodium distachyon. PlantSEED functional roles with their genes and reactions; genes were assigned by protein similarity to curated Arabidopsis enzymes.

Adenylate kinase (EC 2.7.4.3)
  genes: Bradi3g13360.1, Bradi1g76407.1, Bradi4g39600.1
  ATP + AMP <=> 2 ADP
Nucleoside diphosphate kinase (EC 2.7.4.6)
  genes: Bradi1g27120.1, Bradi3g33570.1, Bradi4g05300.1, Bradi2g14210.1, Bradi2g14200.1
  ATP + dCDP <=> ADP + dCTP
  ATP + dTDP <=> ADP + TTP
  ATP + GDP <=> ADP + GTP
  ATP + dUDP <=> ADP + dUTP
  ATP + CDP <=> ADP + CTP
  ATP + UDP <=> ADP + UTP
  ATP + dADP <=> ADP + dATP
  ATP + dGDP <=> ADP + dGTP
Adenylosuccinate synthetase (EC 6.3.4.4)
  genes: Bradi1g72980.1, Bradi1g11720.1
  GTP + L-Aspartate + IMP <=> Phosphate + GDP + 2 H+ + Adenylosuccinate
Adenylosuccinate lyase (EC 4.3.2.2)
  genes: Bradi1g64210.1
  SAICAR <=> Fumarate + AICAR
  Adenylosuccinate <=> AMP + Fumarate
Phosphoribosylaminoimidazolecarboxamide formyltransferase (EC 2.1.2.3)
  genes: Bradi4g24880.2, Bradi3g17836.1
  10-Formyltetrahydrofolate + AICAR <=> Tetrahydrofolate + FAICAR
Phosphoribosylglycinamide formyltransferase (EC 2.1.2.2)
  genes: Bradi5g10310.3, Bradi3g39640.1
  10-Formyltetrahydrofolate + GAR <=> H+ + Tetrahydrofolate + N-Formyl-GAR
Phosphoribosylformylglycinamidine synthase, glutamine amidotransferase subunit (EC 6.3.5.3)
  genes: Bradi1g32100.1, Bradi3g28648.1, Bradi5g13190.1
  H2O + ATP + L-Glutamine + N-Formyl-GAR => ADP + Phosphate + L-Glutamate + H+ + 5'-Phosphoribosylformylglycinamidine
Phosphoribosylformylglycinamidine synthase, synthetase subunit (EC 6.3.5.3)
  genes: Bradi1g32100.1, Bradi3g28648.1, Bradi5g13190.1
  H2O + ATP + L-Glutamine + N-Formyl-GAR => ADP + Phosphate + L-Glutamate + H+ + 5'-Phosphoribosylformylglycinamidine
Ribose-phosphate pyrophosphokinase (EC 2.7.6.1)
  genes: Bradi2g48590.1, Bradi3g53290.1, Bradi1g35940.1
  ATP + ribose-5-phosphate <=> AMP + H+ + PRPP
Amidophosphoribosyltransferase (EC 2.4.2.14)
  genes: Bradi2g24360.1, Bradi2g56470.1
  H2O + L-Glutamine + PRPP => PPi + L-Glutamate + 5-Phosphoribosylamine
Phosphoribosylamine--glycine ligase (EC 6.3.4.13)
  genes: Bradi2g16170.1, Bradi4g21820.1
  ATP + Glycine + 5-Phosphoribosylamine <=> ADP + Phosphate + H+ + GAR
Ribonucleotide reductase of class Ia (aerobic), alpha subunit (EC 1.17.4.1)
  genes: Bradi1g48170.1, Bradi3g54557.2
  H2O + dUTP + Ox-Thioredoxin <=> UTP + Red-Thioredoxin
  H2O + dCTP + Ox-Thioredoxin <=> CTP + Red-Thioredoxin
  H2O + dADP + Ox-Thioredoxin <=> ADP + Red-Thioredoxin
  H2O + dGDP + Ox-Thioredoxin <=> GDP + Red-Thioredoxin
  H2O + dCDP + Ox-Thioredoxin <=> CDP + Red-Thioredoxin
  H2O + dGTP + Ox-Thioredoxin <=> GTP + Red-Thioredoxin
  H2O + dUDP + Ox-Thioredoxin <=> UDP + Red-Thioredoxin
  H2O + dATP + Ox-Thioredoxin <=> ATP + Red-Thioredoxin
Ribonucleotide reductase of class Ia (aerobic), beta subunit (EC 1.17.4.1)
  genes: Bradi1g44090.1, Bradi1g55420.1
  H2O + dUTP + Ox-Thioredoxin <=> UTP + Red-Thioredoxin
  H2O + dCTP + Ox-Thioredoxin <=> CTP + Red-Thioredoxin
  H2O + dADP + Ox-Thioredoxin <=> ADP + Red-Thioredoxin
  H2O + dGDP + Ox-Thioredoxin <=> GDP + Red-Thioredoxin
  H2O + dCDP + Ox-Thioredoxin <=> CDP + Red-Thioredoxin
  H2O + dGTP + Ox-Thioredoxin <=> GTP + Red-Thioredoxin
  H2O + dUDP + Ox-Thioredoxin <=> UDP + Red-Thioredoxin
  H2O + dATP + Ox-Thioredoxin <=> ATP + Red-Thioredoxin
Phosphoribosylaminoimidazole carboxylase ATPase subunit (EC 4.1.1.21)
  genes: Bradi2g06160.1
  H+ + 5'-Phosphoribosyl-4-carboxy-5-aminoimidazole <=> CO2 + AIR
Phosphoribosylaminoimidazole carboxylase catalytic subunit (EC 4.1.1.21)
  genes: Bradi2g06160.1
  H+ + 5'-Phosphoribosyl-4-carboxy-5-aminoimidazole <=> CO2 + AIR
Phosphoribosylformylglycinamidine cyclo-ligase (EC 6.3.3.1)
  genes: Bradi1g02990.1
  ADP + Phosphate + H+ + AIR => ATP + 5'-Phosphoribosylformylglycinamidine
Phosphoribosylaminoimidazole-succinocarboxamide synthase (EC 6.3.2.6)
  genes: Bradi5g14230.1, Bradi4g32600.1
  ATP + L-Aspartate + 5'-Phosphoribosyl-4-carboxy-5-aminoimidazole => ADP + Phosphate + 2 H+ + SAICAR
Guanylate kinase (EC 2.7.4.8)
  genes: Bradi4g12050.1, Bradi4g06280.1
  ATP + GMP <=> ADP + GDP
IMP cyclohydrolase (EC 3.5.4.10)
  genes: Bradi4g24880.2, Bradi3g17836.1
  H2O + IMP => FAICAR
Inosine-5'-monophosphate dehydrogenase (EC 1.1.1.205)
  genes: Bradi4g31320.1, Bradi1g06810.1
  H2O + NAD + IMP <=> NADH + H+ + XMP
GMP synthase [glutamine-hydrolyzing] (EC 6.3.5.2)
  genes: Bradi3g20590.1
  H2O + ATP + L-Glutamine + XMP => PPi + AMP + L-Glutamate + 2 H+ + GMP

Class: Energy; Nucleic acids

MetaCyc pathways covered: 5-aminoimidazole ribonucleotide biosynthesis I; inosine-5'-phosphate biosynthesis II; superpathway of adenosine nucleotides de novo biosynthesis II